Pathway: Bacterial secretion system - Agrobacterium radiobacter
KEGG pathway arai03070
Organism: Agrobacterium radiobacter (Prokaryotes > Bacteria > Alphaproteobacteria > Agrobacterium)
Derived from the reference map by orthology, which does not show that the pathway is active here.
Only part of this genome's gene assignments is listed here.
Class: Environmental Information Processing > Membrane transport

Genes:
  secB (ACN9MK_12625): preprotein translocase subunit SecB [K03071]
  secE (ACN9MK_08105): preprotein translocase subunit SecE [K03073]
  secG (ACN9MK_06480): preprotein translocase subunit SecG [K03075]
  secY (ACN9MK_07925): preprotein translocase subunit SecY [K03076]
  ffh (ACN9MK_11910): signal recognition particle subunit SRP54 [K03106; EC 3.6.5.4]
  ftsY (ACN9MK_11885): fused signal recognition particle receptor [K03110]
  tatB (ACN9MK_06885): sec-independent protein translocase protein TatB [K03117]
  tatC (ACN9MK_06880): sec-independent protein translocase protein TatC [K03118]
  virB10 (ACN9MK_24655): type IV secretion system protein VirB10 [K03195]
  virB11 (ACN9MK_24650): type IV secretion system protein VirB11 [K03196; EC 7.4.2.8]
  virB5 (ACN9MK_24685): type IV secretion system protein VirB5 [K03200]
  virB9 (ACN9MK_24660): type IV secretion system protein VirB9 [K03204]
  traG (ACN9MK_24960): type IV secretion system protein VirD4 [K03205; EC 7.4.2.8]
  yajC (ACN9MK_06230): preprotein translocase subunit YajC [K03210]
  yidC (ACN9MK_00295): YidC/Oxa1 family membrane protein insertase [K03217]
  tssM (ACN9MK_16420): type VI secretion system protein ImpL [K11891]
  tssL (ACN9MK_16415): type VI secretion system protein ImpK [K11892]
  tssI (ACN9MK_16340): type VI secretion system secreted protein VgrG [K11904]
  tssH (ACN9MK_16360): type VI secretion system protein VasG [K11907]
  secDF (ACN9MK_06225): SecD/SecF fusion protein [K12257]
